Gut microbiome atlas model msp_1118, a genome-scale metabolic model of unclassified Lachnospiraceae (metagenomic species pangenome msp_1118): subsystems with one or two reactions
The model file names no subsystems; reactions are grouped by the subsystem or pathway that their identifiers have in BiGG, VMH, KEGG or MetaCyc, so a group may be only a fragment of its pathway.

(aminomethyl)phosphonate degradation
1. Pyrophosphate phosphohydrolase, EC 3.6.1.1
   H2O + PPi -> 2 Phosphate + 2 H+  (cytosol)

Taurine and hypotaurine metabolism
1. Acetyl-CoA:orthophosphate acetyltransferase, EC 2.3.1.8
   Phosphate + Acetyl-CoA + H+ <-> CoA + Acetylphosphate  (cytosol)
2. ATP:acetate phosphotransferase, EC 2.7.2.1, 2.7.2.15
   ADP + Acetylphosphate -> ATP + Acetate + H+  (cytosol)

superoxide radicals degradation
1. Superoxide:superoxide oxidoreductase, EC 1.15.1.1
   2 O2- -> O2 + H2O2  (cytosol)

glucose and glucose-1-phosphate degradation
1. D-Glucose-1-phosphate phosphohydrolase, EC 3.1.3.10
   H2O + Glucose-1-phosphate -> Phosphate + D-Glucose + H+  (cytosol)

D-Alanine metabolism
1. L-Alanine racemase, EC 5.1.1.1
   L-Alanine <-> D-Alanine  (cytosol)
2. D-AlanineD-Alanine ligase (ADP-forming), EC 6.3.2.4
   ATP + 2 D-Alanine -> ADP + Phosphate + H+ + Ala-Ala  (cytosol)

Synthesis and degradation of ketone bodies
1. (S)-3-Hydroxy-3-methylglutaryl-CoA acetoacetate-lyase, EC 4.1.3.4
   HMG-CoA <-> Acetyl-CoA + Acetoacetate  (cytosol)
2. Succinyl-CoA:3-oxo-acid CoA-transferase, EC 2.8.3.5
   Succinyl-CoA + Acetoacetate <-> Succinate + Acetoacetyl-CoA  (cytosol)

superpathway of chorismate metabolism
1. GTP 7,8-8,9-dihydrolase, EC 3.5.4.16
   H2O + GTP -> Formate + H+ + 7,8-Dihydroneopterin 3'-triphosphate  (cytosol)

S-methyl-5-thio-alpha-D-ribose 1-phosphate degradation II
1. O-Acetyl-L-homoserine acetate-lyase (adding methanethiol), EC 2.5.1.49, 4.2.99.10
   MTTL + O-Acetyl-L-homoserine -> Acetate + L-Methionine + H+  (cytosol)

beta-Alanine metabolism
1. beta-Aminopropion aldehyde:NAD+ oxidoreductase, EC 1.2.1.3
   H2O + NAD + 3-Aminopropanal -> NADH + 2 H+ + beta-Alanine  (cytosol)

Carbon fixation in photosynthetic organisms
1. D-Fructose 6-phosphate:D-glyceraldehyde-3-phosphate glycolaldehyde, EC 2.2.1.1
   D-fructose-6-phosphate + Glyceraldehyde3-phosphate <-> D-Xylulose5-phosphate + D-Erythrose4-phosphate  (cytosol)
2. Sedoheptulose 1,7-bisphosphate D-glyceraldehyde-3-phosphate-lyase, EC 4.1.2.13
   Sedoheptulose 1,7-bisphosphate <-> Glycerone-phosphate + D-Erythrose4-phosphate  (cytosol)

Biotin metabolism
1. Biotin:CoA ligase (AMP-forming), EC 6.2.1.11, 6.3.4.9, 6.3.4.10, 6.3.4.11, 6.3.4.15
   PPi + Biotinyl-5-AMP -> ATP + H+ + BIOT  (cytosol)
2. Biotinyl-5'-AMP:apo-[carboxylase] ligase (AMP-forming), EC 6.3.4.9, 6.3.4.10, 6.3.4.11, 6.3.4.15
   Biotinyl-5-AMP + Apo-[carboxylase] -> AMP + Holo-[carboxylase]  (cytosol)

Inositol phosphate metabolism
1. myo-Inositol 1-phosphate phosphahydrolase, EC 3.1.3.25
   H2O + Inositol 1-phosphate -> Phosphate + H+ + L-Inositol  (cytosol)
2. myo-Inositol 4-phosphate phosphahydrolase, EC 3.1.3.25
   H2O + Inositol 4-phosphate -> Phosphate + H+ + L-Inositol  (cytosol)

Toluene degradation
1. 4-hydroxybenzaldehyde:NAD+ oxidoreductase, EC 1.2.1.28, 1.2.1.64, 1.2.1.67
   H2O + NAD + p-Hydroxybenzaldehyde -> NADH + 2 H+ + 4-Hydroxybenzoate  (cytosol)

succinoglycan biosynthesis
1. UDP galactose:undecaprenyl-phosphate galactose phosphotransferase, EC 2.7.8.6
   UDP-galactose + Undecaprenylphosphate <-> UMP + alpha-D-Galactosyl-diphosphoundecaprenol  (cytosol)

sedoheptulose bisphosphate bypass
1. ATP:Sedoheptulose 7-phosphate 1-phosphotransferase, EC 2.7.1.11
   ATP + Sedoheptulose7-phosphate -> ADP + Sedoheptulose 1,7-bisphosphate  (cytosol)

L-lysine biosynthesis I
1. L-Aspartate-4-semialdehyde hydro-lyase (adding pyruvate and, EC 4.2.1.52
   Pyruvate + L-Aspartate4-semialdehyde -> 2 H2O + H+ + Dihydrodipicolinate  (cytosol)

Phosphonate and phosphinate metabolism
1. CTP:choline-phosphate cytidylyltransferase, EC 2.7.7.15
   CTP + H+ + 2-Trimethylaminoethylphosphonate <-> PPi + CMP-2-trimethylaminoethylphosphonate  (cytosol)
2. acetyl-CoA:demethylphosphinothricin N-acetyltransferase, EC 2.3.1.-, 2.3.1.183
   Acetyl-CoA + Demethylphosphinothricin <-> CoA + N-Adpt  (cytosol)

Tyrosine metabolism
1. 4-Hydroxyphenylacetate:CoA ligase (AMP-forming), EC 6.2.1.30, 6.2.1.-
   ATP + CoA + H+ + 4-Hydroxyphenylacetate -> PPi + AMP + 4-Hydroxyphenylacetyl-CoA  (cytosol)

glycocholate metabolism (bacteria)
1. 3alpha,7alpha,12alpha-Trihydroxy-5beta-cholanate:NAD+, EC 1.1.1.159
   NADH + H+ + 3alpha,12alpha-Dihydroxy-7-oxo-5beta-cholanate -> NAD + Cholate  (cytosol)

superpathway of seleno-compound metabolism
1. O3-Acetyl-L-serine acetate-lyase (adding hydrogen sulfide), EC 2.5.1.47
   O-Acetyl-L-serine + Selenide <-> Acetate + H+ + Selenocysteine  (cytosol)

D-Arginine and D-ornithine metabolism
1. D-threo-2,4-diaminopentanoate:NADP+ oxidoreductase(phosphorylating), EC 1.2.1.12, 1.4.1.12
   H2O + NADP + 2,4-Diaminopentanoate <-> NADPH + NH3 + H+ + 2-Amino-4-oxopentanoate  (cytosol)

lactose degradation II
1. 3-Ketolactose galactohydrolase, EC 3.2.1.23
   H2O + 3-Ketolactose -> beta-D-Glucose + 3-Keto-beta-D-galactose  (cytosol)

Phenylpropanoid biosynthesis
1. beta-D-Glucosyl-2-coumarinate glucohydrolase, EC 3.2.1.21
   H2O + beta-D-Glucosyl-2-coumarinate -> D-Glucose + 2-Coumarinate  (cytosol)
2. S-adenosyl-L-methionine:caffeoyl-CoA 3-O-methyltransferase, EC 2.1.1.104
   S-Adenosyl-L-methionine + 5-Hydroxyferuloyl-CoA <-> S-Adenosyl-homocysteine + H+ + Sinapoyl-CoA  (cytosol)

Aminobenzoate degradation
1. Nitrile aminohydrolase, EC 3.5.5.1
   2 H2O + Cyanobenzene <-> NH3 + Benzoate  (cytosol)

Limonene and pinene degradation
1. Aldehyde:NAD+ oxidoreductase, EC 1.2.1.3
   H2O + NAD + Perillaldehyde -> NADH + 2 H+ + Perillic acid  (cytosol)

Biosynthesis of ansamycins
1. sedoheptulose-7-phosphate:D-glyceraldehyde-3-phosphate, EC 2.2.1.1
   ribose-5-phosphate + Aminofructose 6-phosphate -> Sedoheptulose7-phosphate + Iminoerythrose 4-phosphate  (cytosol)

adenosylcobalamin biosynthesis II (aerobic)
1. S-adenosyl-L-methionine:precorrin-1 C-methyltransferase, EC 2.1.1.107
   S-Adenosyl-homocysteine + H+ + Precorrin 2 -> S-Adenosyl-L-methionine + Precorrin 1  (cytosol)
2. S-adenosyl-L-methionine:uroporphyrinogen-III C-methyltransferase, EC 2.1.1.107
   S-Adenosyl-homocysteine + H+ + Precorrin 1 -> S-Adenosyl-L-methionine + UroporphyrinogenIII  (cytosol)

N-Glycan biosynthesis
1. GDPmannose:dolichyl-phosphate O-beta-D-mannosyltransferase, EC 2.4.1.83
   GDP-mannose + Dolichyl phosphate <-> GDP + Dolichyl phosphate D-mannose  (cytosol)

Fatty Acid Degradation
1. Rubredoxin:NAD+ oxidoreductase, EC 1.18.1.1, 1.18.1.4
   NAD + Reduced rubredoxin <-> NADH + H+ + Oxidized rubredoxin  (cytosol)

Ether lipid metabolism
1. Acetyl-CoA:1-alkyl-sn-glycero-3-phosphate 2-O-acetyltransferase, EC 2.3.1.51
   Acyl-CoA + 1-Alkyl-sn-glycero-3-phosphate -> CoA + 2-Acyl-1-alkyl-sn-glycero-3-phosphate  (cytosol)

Glycosphingolipid biosynthesis - ganglio series
1. N-Acetyl-D-galactosaminyl-(N-acetylneuraminyl)-D-galactosyl-D-, EC 3.2.1.52
   H2O + GM2 -> N-Acetyl-D-chondrosamine + GM3  (cytosol)

Penicillin and cephalosporin biosynthesis
1. Penicillin hydrolase, EC 3.5.2.6
   H2O + Penam -> H+ + Penicilloic acid  (cytosol)

UREA CYCLE
1. rxn07456, EC 6.3.5.5
   2 ATP + NH3 + H2CO3 -> 2 ADP + Phosphate + H+ + Carbamoylphosphate  (cytosol)

Biosynthesis of unsaturated fatty acids
1. rxn07573, EC 1.1.1.-
   NADPH + H+ + 3-Oxostearoyl-CoA -> NADP + 3-Hydroxystearoyl-CoA  (cytosol)

Styrene degradation
1. phenylacetonitrile aminohydrolase, EC 3.5.5.1
   NH3 + PACT -> 2 H2O + H+ + Benzyl cyanide  (cytosol)

superpathway of phospholipid biosynthesis I (bacteria)
1. stearoyl-glycerol-3-phosphate O-acyltransferase, EC 2.3.1.15
   Glycerol-3-phosphate + strcoa -> CoA + 1-octadecanoyl-sn-glycerol 3-phosphate  (cytosol)

sulfide oxidation III (persulfide dioxygenase)
1. S-sulfanylglutathione:oxygen oxidoreductase, EC 1.13.11.18
   H2O + O2 + S-Sulfanylglutathione -> GSH + Sulfite  (cytosol)

ketogluconate metabolism
1. 2-dehydro-L-idonate:NADP+ 5-oxidoreductase, EC 1.1.1.274
   NADP + L-Sorbosonate <-> NADPH + H+ + 2,5-diketo-D-gluconate  (cytosol)

ATP biosynthesis
1. ATP synthase (four protons for one ATP) (periplasm), EC 3.6.3.14, 7.1.2.2
   ADP [cytosol] + Phosphate [cytosol] + 4 H+ [extracellularC] -> H2O [cytosol] + ATP [cytosol] + 3 H+ [cytosol]

L-leucine degradation I
1. 4-Methyl-2-oxopentanoate:NAD+ oxidoreductase, EC 1.2.1.25
   ADP + Phosphate + Isovaleryl-CoA -> ATP + CoA + Isovaleric acid  (cytosol)